1816684.3 (emmamglass/ProbioticsAndWomensHealth): Drug metabolism - other enzymes
Organism: Corynebacterium pacaense
7 reactions and 9 genes.
The model file names no subsystems; reactions are grouped by the subsystem or pathway that their identifiers have in BiGG, VMH, KEGG or MetaCyc, so a group may be only a fragment of its pathway.
The model names genes by KEGG entries, such as dau:Daud_2046. These are probably homologs, not this organism's own genes.

1. 5'-deoxy-5-fluorocytidine aminohydrolase (rxn11749_c), EC 3.5.4.5
   5'-Deoxy-5-fluorocytidine + H2O + H+ ⇌ Doxifluridine + NH3  (cytosol)
   Genes: dau:Daud_2046

2. ATP:5-fluorouridine 5'-phosphotransferase (rxn11760_c), EC 2.7.1.48
   5-Fluorouridine + ATP ⇌ 5-Fluorouridine monophosphate + ADP + H+  (cytosol)
   Genes: dva:DAD186_15460

3. 6-Methylthiopurine 5'-Monophosphate Ribonucleotide:Diphosphate Phospho-D-Ribosyltransferase (rxn11766_c), EC 2.4.2.8
   6-Methylmercaptopurine + PRPP ⇌ 6-Methylthioinosine-5'-monophosphate + PPi + H+  (cytosol)
   Genes: cgl:NCgl2604

4. 6-Thioinosine 5'-Monophosphate:Diphosphate Phospho-D-Ribosyltransferase (rxn11765_c), EC 2.4.2.8
   Mercaptopurine + PRPP ⇌ 6-Thioinosine 5'-monophosphate + PPi + H+  (cytosol)
   Genes: cgl:NCgl2604

5. 6-thioinosine 5'-monophosphate:NAD+ oxidoreductase (rxn11768_c), EC 1.1.1.205
   6-Thioinosine 5'-monophosphate + H2O + NAD ⇌ 6-Thioxanthine 5'-monophosphate + NADH + H+  (cytosol)
   Genes: ccjz:ccrud_12050 or ccjz:ccrud_03075 or ccn:H924_02895 or mig:Metig_1011

6. 6-Thioxanthine 5'-Monophosphate:L-Glutamine Amido-Ligase (Amp-Forming) (rxn11772_c), EC 6.3.5.2
   6-Thioxanthine 5'-monophosphate + H2O + ATP + L-Glutamine ⇌ 6-Thioguanosine monophosphate + PPi + AMP + L-Glutamate + 3 H+  (cytosol)
   Genes: ccn:H924_02905 or cef:CE1664

7. 6-Thioguanosine Monophosphate:Diphosphate Phospho-D-Ribosyltransferase (rxn11773_c), EC 2.4.2.8
   Thioguanine + PRPP ⇌ PPi + H+ + 6-Thioguanosine monophosphate  (cytosol)
   Genes: cgl:NCgl2604

Genes: ccn:H924_02905, cef:CE1664, ccjz:ccrud_12050, ccjz:ccrud_03075, ccn:H924_02895, mig:Metig_1011, dau:Daud_2046, dva:DAD186_15460, cgl:NCgl2604